# Citrate cycle (TCA cycle) - Mycobacterium ulcerans
KEGG pathway mul00020
Organism: Mycobacterium ulcerans (Prokaryotes > Bacteria > Actinomycetota > Mycobacterium)
The steps and any description are KEGG's general ones. This genome's genes are matched to them by orthology.
Class: Metabolism > Carbohydrate metabolism

The citrate cycle (TCA cycle, Krebs cycle) is an important aerobic pathway for the final steps of the oxidation of carbohydrates and fatty acids. The cycle starts with acetyl-CoA, the activated form of acetate, derived from glycolysis and pyruvate oxidation for carbohydrates and from beta oxidation of fatty acids. The two-carbon acetyl group in acetyl-CoA is transferred to the four-carbon compound of oxaloacetate to form the six-carbon compound of citrate. In a series of reactions two carbons in citrate are oxidized to CO2 and the reaction pathway supplies NADH for use in the oxidative phosphorylation and other metabolic processes. The pathway also supplies important precursor metabolites including 2-oxoglutarate. At the end of the cycle the remaining four-carbon part is transformed back to oxaloacetate. According to the genome sequence data, many organisms seem to lack genes for the full cycle, but contain genes for specific segments.

## Citrate cycle (TCA cycle, Krebs cycle) (module M00009, complete in this genome)
(1) Acetyl-CoA + Oxaloacetate <=> Citrate. Citrate + CoA <=> Acetyl-CoA + H2O + Oxaloacetate (R00351, EC 2.3.3.1, 2.3.3.5). Catalysed by citrate synthase: gltA2 (MUL_0255), citA (MUL_0259), gltA1 (MUL_2494).
(2) Citrate <=> Isocitrate. Citrate <=> cis-Aconitate + H2O (R01325, EC 4.2.1.3). Catalysed by aconitate hydratase: acn (MUL_1484). Then: Isocitrate <=> cis-Aconitate + H2O (R01900, EC 4.2.1.3). Catalysed by aconitate hydratase: acn. Alternatively: Citrate <=> Isocitrate (R01324, EC 4.2.1.3). Catalysed by aconitate hydratase: acn.
(3) Isocitrate => 2-Oxoglutarate. Isocitrate + NADP+ <=> Oxalosuccinate + NADPH + H+ (R01899, EC 1.1.1.42). Catalysed by isocitrate dehydrogenase: icd2 (MUL_4939). Then: Oxalosuccinate <=> 2-Oxoglutarate + CO2 (R00268, EC 1.1.1.42). Catalysed by isocitrate dehydrogenase: icd2. Alternatively: Isocitrate + NADP+ <=> 2-Oxoglutarate + CO2 + NADPH + H+ (R00267, EC 1.1.1.42). Catalysed by isocitrate dehydrogenase: icd2.
(4) 2-Oxoglutarate + Enzyme N6-(lipoyl)lysine => [Dihydrolipoyllysine-residue succinyltransferase] S-succinyldihydrolipoyllysine. 2-Oxoglutarate + Thiamin diphosphate <=> 3-Carboxy-1-hydroxypropyl-ThPP + CO2 (R00621, EC 1.2.4.2). Catalysed by multifunctional 2-oxoglutarate metabolism enzyme: kgd (MUL_4500). Then: 3-Carboxy-1-hydroxypropyl-ThPP + Enzyme N6-(lipoyl)lysine <=> [Dihydrolipoyllysine-residue succinyltransferase] S-succinyldihydrolipoyllysine + Thiamin diphosphate (R03316, EC 1.2.4.2). Catalysed by multifunctional 2-oxoglutarate metabolism enzyme: kgd. Alternatively: 2-Oxoglutarate + Enzyme N6-(lipoyl)lysine <=> [Dihydrolipoyllysine-residue succinyltransferase] S-succinyldihydrolipoyllysine + CO2 (R01700, EC 1.2.4.2). Catalysed by multifunctional 2-oxoglutarate metabolism enzyme: kgd.
(5) [Dihydrolipoyllysine-residue succinyltransferase] S-succinyldihydrolipoyllysine <=> Succinyl-CoA + Enzyme N6-(dihydrolipoyl)lysine. Succinyl-CoA + Enzyme N6-(dihydrolipoyl)lysine <=> CoA + [Dihydrolipoyllysine-residue succinyltransferase] S-succinyldihydrolipoyllysine (R02570, EC 2.3.1.61). Catalysed by multifunctional 2-oxoglutarate metabolism enzyme: kgd.
(6) Enzyme N6-(dihydrolipoyl)lysine <=> Enzyme N6-(lipoyl)lysine. Enzyme N6-(dihydrolipoyl)lysine + NAD+ <=> Enzyme N6-(lipoyl)lysine + NADH + H+ (R07618, EC 1.8.1.4). Catalysed by dihydrolipoyl dehydrogenase: lpd (MUL_2214).
  Alternative to steps 4-5: 2-Oxoglutarate <=> Succinyl-CoA. 2 Reduced ferredoxin + Succinyl-CoA + CO2 + 2 H+ <=> 2 Oxidized ferredoxin + 2-Oxoglutarate + CoA (R01197, EC 1.2.7.11, 1.2.7.3). Catalysed by 2-oxoglutarate/2-oxoacid ferredoxin oxidoreductase subunit alpha: porA (MUL_3726); 2-oxoglutarate/2-oxoacid ferredoxin oxidoreductase subunit beta: porB (MUL_3725).
(7) Succinyl-CoA <=> Succinate. ATP + Succinate + CoA <=> ADP + Orthophosphate + Succinyl-CoA (R00405, EC 6.2.1.5). Catalysed by succinyl-CoA synthetase alpha subunit: sucD (MUL_4719); succinyl-CoA synthetase beta subunit: sucC (MUL_4720).
(8) Succinate <=> Fumarate. Quinone + Succinate <=> Hydroquinone + Fumarate (R02164, EC 1.3.5.1). Catalysed by succinate dehydrogenase flavoprotein subunit: sdhA_1 (MUL_1172), sdhA (MUL_1369); succinate dehydrogenase iron-sulfur subunit: sdhB_1 (MUL_1171), sdhB (MUL_1370); succinate dehydrogenase cytochrome b subunit: sdhC (MUL_1367); succinate dehydrogenase membrane anchor subunit: sdhD (MUL_1368).
(9) Fumarate <=> (S)-Malate. (S)-Malate <=> Fumarate + H2O (R01082, EC 4.2.1.2). Catalysed by fumarate hydratase, class II: fum (MUL_0181).
(10) (S)-Malate => Oxaloacetate. (S)-Malate + NAD+ <=> Oxaloacetate + NADH + H+ (R00342, EC 1.1.1.37). Catalysed by malate dehydrogenase: mdh (MUL_4504). Alternatively: (S)-Malate + Quinone <=> Oxaloacetate + Hydroquinone (R00361, EC 1.1.5.4). Catalysed by malate dehydrogenase (quinone): mqo (MUL_2109).

## Pyruvate oxidation, pyruvate => acetyl-CoA (module M00307, complete in this genome)
(1) Pyruvate + Thiamin diphosphate => 2-(alpha-Hydroxyethyl)thiamine diphosphate. Pyruvate + Thiamin diphosphate <=> 2-(alpha-Hydroxyethyl)thiamine diphosphate + CO2 (R00014, EC 1.2.4.1). Catalysed by pyruvate dehydrogenase E1 component: aceE_1 (MUL_3912), aceE (MUL_1308).
(2) 2-(alpha-Hydroxyethyl)thiamine diphosphate + Enzyme N6-(lipoyl)lysine <=> [Dihydrolipoyllysine-residue acetyltransferase] S-acetyldihydrolipoyllysine + Thiamin diphosphate (R03270, EC 1.2.4.1). Catalysed by pyruvate dehydrogenase E1 component: aceE_1, aceE.
(3) [Dihydrolipoyllysine-residue acetyltransferase] S-acetyldihydrolipoyllysine <=> Acetyl-CoA + Enzyme N6-(dihydrolipoyl)lysine. Acetyl-CoA + Enzyme N6-(dihydrolipoyl)lysine <=> CoA + [Dihydrolipoyllysine-residue acetyltransferase] S-acetyldihydrolipoyllysine (R02569, EC 2.3.1.12). Catalysed by pyruvate dehydrogenase E2 component (dihydrolipoyllysine-residue acetyltransferase): sucB (MUL_3575).
  Alternative to steps 1-3: Pyruvate => Acetyl-CoA. Pyruvate + CoA + NAD+ <=> Acetyl-CoA + CO2 + NADH + H+ (R00209, EC 1.2.1.104). Catalysed by pyruvate dehydrogenase E1 component: aceE_1, aceE; dihydrolipoyl dehydrogenase: lpd; pyruvate dehydrogenase E2 component (dihydrolipoyllysine-residue acetyltransferase): sucB. Alternatively: 2 Reduced ferredoxin + Acetyl-CoA + CO2 + 2 H+ <=> 2 Oxidized ferredoxin + Pyruvate + CoA (R01196, EC 1.2.7.11). Catalysed by 2-oxoglutarate/2-oxoacid ferredoxin oxidoreductase subunit alpha: porA; 2-oxoglutarate/2-oxoacid ferredoxin oxidoreductase subunit beta: porB.
(4) Enzyme N6-(dihydrolipoyl)lysine <=> Enzyme N6-(lipoyl)lysine. Reaction R07618 (lpd), as in step 6 of module M00009.

## Further reactions
  Oxaloacetate => Phosphoenolpyruvate. GTP + Oxaloacetate <=> GDP + Phosphoenolpyruvate + CO2 (R00431, EC 4.1.1.32). Catalysed by phosphoenolpyruvate carboxykinase (GTP): pckA (MUL_1101).
  Oxaloacetate => Phosphoenolpyruvate. ITP + Oxaloacetate <=> IDP + Phosphoenolpyruvate + CO2 (R00726, EC 4.1.1.32). Catalysed by phosphoenolpyruvate carboxykinase (GTP): pckA.
  Pyruvate => Oxaloacetate. ATP + Pyruvate + HCO3- <=> ADP + Orthophosphate + Oxaloacetate (R00344, EC 6.4.1.1). Catalysed by pyruvate carboxylase: pca (MUL_1992).

## Modules complete in this genome
  Citrate cycle, first carbon oxidation, oxaloacetate => 2-oxoglutarate (M00010)
  Citrate cycle, second carbon oxidation, 2-oxoglutarate => oxaloacetate (M00011)
  Gluconeogenesis, oxaloacetate => fructose-6P (M00003)
  Citrate cycle (TCA cycle, Krebs cycle) (M00009)
  Pyruvate oxidation, pyruvate => acetyl-CoA (M00307)
  Methylcitrate cycle (M00982)
